Organism: Brachypodium distachyon
Source: MapMan bin assignment (PLAZA 5.0)

Genes assigned to this bin (6):
LOC100829073 LOC100831938 LOC100834927 LOC100836039 LOC100842200 LOC100843977

MapMan bin: Cell wall organisation > pectin > modification and degradation > pectate lyase
Identifier: 21.3.5.2
Parent bin: Cell wall organisation > pectin > modification and degradation
